Organism: Duganella phyllosphaerae. Proteins placed by automatic annotation (unreviewed entries).

Sub-pathway: glutaryl-CoA from L-lysine
Step 6 of 6: dihydrolipoyllysine-residue succinyltransferase (EC 2.3.1.61). Genes: sucB (DUPY_39420, A0A1E7WE53)
  N(6)-[(R)-dihydrolipoyl]-L-lysyl-[protein] + succinyl-CoA = N(6)-[(R)-S(8)-succinyldihydrolipoyl]-L-lysyl-[protein] + CoA [RHEA:15213]

Pathway: L-lysine degradation via saccharopine pathway (amino-acid degradation) in Duganella phyllosphaerae.
